Pyruvate metabolism in unclassified Faecalibacterium (metagenomic species pangenome msp_1846)
Subsystem of Gut microbiome atlas model msp_1846, a genome-scale metabolic model of unclassified Faecalibacterium (metagenomic species pangenome msp_1846). It holds 6 reactions.
The model file names no subsystems; reactions are grouped by the subsystem or pathway that their identifiers have in BiGG, VMH, KEGG or MetaCyc, so a group may be only a fragment of its pathway.

- NAD + L-Malate <=> NADH + CO2 + Pyruvate in the cytosol. (S)-Malate:NADP+ oxidoreductase(oxaloacetate-decarboxylating) (EC 1.1.1.38, 1.1.1.39, 1.1.1.40, 4.1.1.3), no gene assigned.
- NADP + L-Malate <=> NADPH + CO2 + Pyruvate in the cytosol. (S)-Malate:NADP+ oxidoreductase(oxaloacetate-decarboxylating) (EC 1.1.1.38, 1.1.1.39, 1.1.1.40, 4.1.1.3), no gene assigned.
- NADH + Pyruvate + H+ => NAD + D-Lactate in the cytosol. (R)-Lactate:NAD+ oxidoreductase (EC 1.1.1.28), no gene assigned.
- Oxaloacetate + H+ => CO2 + Pyruvate in the cytosol. Oxaloacetate carboxy-lyase (EC 4.1.1.3), no gene assigned.
- H2O + Acetyl-CoA => CoA + Acetate + H+ in the cytosol. Acetyl-CoA hydrolase (EC 3.1.2.1), no gene assigned.
- Phosphoenolpyruvate + NDP => Pyruvate + NTP in the cytosol. NTP:pyruvate O2-phosphotransferase (EC 2.7.1.40), no gene assigned.